Type IVB secretion/DNA transfer system in Nostoc punctiforme PCC 73102 ATCC 29133

Genome GCF_000020025.1 (Cyanobacteriota); 1 of 7 orthologous groups present.

- DotG, Type IVB secretion/DNA transfer system protein DotG/IcmE, contains pentapeptide repeats (COG1357): NPUN_RS00135 (WP_012406856.1, 482 aa), NPUN_RS01635 (WP_012407129.1, 717 aa), NPUN_RS03705 (WP_012407509.1, 282 aa), NPUN_RS04925 (WP_012407722.1, 187 aa), NPUN_RS04985 (WP_041565916.1, 524 aa), NPUN_RS05305 (WP_012407789.1, 223 aa), NPUN_RS05725 (WP_012407872.1, 706 aa), NPUN_RS06215 (WP_012407965.1, 218 aa), NPUN_RS07890 (WP_012408262.1, 268 aa), NPUN_RS10805 (WP_012408754.1, 147 aa), NPUN_RS12850 (WP_012409107.1, 589 aa), NPUN_RS14285 (WP_012409333.1, 160 aa), NPUN_RS14860 (WP_012409439.1, 534 aa), NPUN_RS16435 (WP_012409669.1, 176 aa), NPUN_RS17575 (WP_012409857.1, 924 aa), NPUN_RS18805 (WP_012410083.1, 450 aa), NPUN_RS18970 (WP_012410113.1, 165 aa), NPUN_RS19710 (WP_012410252.1, 212 aa), NPUN_RS20455 (WP_012410399.1, 223 aa), NPUN_RS20555 (WP_041566323.1, 163 aa), NPUN_RS21220 (WP_041565547.1, 408 aa), NPUN_RS21245 (WP_012410551.1, 630 aa), NPUN_RS23695 (WP_148220352.1, 543 aa), NPUN_RS24080 (WP_012411075.1, 247 aa), NPUN_RS24085 (WP_012411076.1, 491 aa), NPUN_RS25055 (WP_012411255.1, 130 aa), NPUN_RS25360 (WP_012411313.1, 1008 aa), NPUN_RS25845 (WP_012411400.1, 168 aa), NPUN_RS26010 (WP_041566423.1, 206 aa), NPUN_RS27155 (WP_012411631.1, 256 aa), NPUN_RS27485 (WP_012411687.1, 146 aa), NPUN_RS28785 (WP_012411934.1, 122 aa), NPUN_RS29390 (WP_012412045.1, 959 aa), NPUN_RS29420 (WP_012412051.1, 431 aa), NPUN_RS30510 (WP_052304718.1, 149 aa), NPUN_RS30960 (WP_012412337.1, 151 aa), NPUN_RS31955 (WP_148220384.1, 126 aa), NPUN_RS33275 (WP_012412737.1, 330 aa)
Not found in this genome: DotC (COG6034), DotD (COG6035), DotE (COG6036), DotF (COG6037), DotH (COG6038), DotN (COG6039)
